Peptidoglycan biosynthesis in Pollutimonas bauzanensis

Class: Cell wall biogenesis. Proteins placed by automatic annotation (unreviewed entries).

Member: D-alanine--D-alanine ligase (EC 6.3.2.4). Genes: ddl (SAMN04488135_12618, A0A1M6BHG0)
  2 D-alanine + ATP = D-alanyl-D-alanine + ADP + phosphate + H(+) [RHEA:11224]
Member: UDP-N-acetylmuramate dehydrogenase (EC 1.3.1.98). Genes: murB (SAMN04488135_1113, A0A1M5YWR5)
  UDP-N-acetyl-alpha-D-muramate + NADP(+) = UDP-N-acetyl-3-O-(1-carboxyvinyl)-alpha-D-glucosamine + NADPH + H(+) [RHEA:12248]
Member: UDP-N-acetylmuramoyl-L-alanine--D-glutamate ligase (EC 6.3.2.9). Genes: murD (SAMN04488135_12614, A0A1M6BH44)
  UDP-N-acetyl-alpha-D-muramoyl-L-alanine + D-glutamate + ATP = UDP-N-acetyl-alpha-D-muramoyl-L-alanyl-D-glutamate + ADP + phosphate + H(+) [RHEA:16429]
Member: UDP-N-acetylglucosamine 1-carboxyvinyltransferase (EC 2.5.1.7). Genes: murA (SAMN04488135_104194, A0A1M5V217)
  phosphoenolpyruvate + UDP-N-acetyl-alpha-D-glucosamine = UDP-N-acetyl-3-O-(1-carboxyvinyl)-alpha-D-glucosamine + phosphate [RHEA:18681]
Member: UDP-N-acetylmuramate--L-alanine ligase (EC 6.3.2.8). Genes: murC (SAMN04488135_12617, A0A1M6BHG7)
  UDP-N-acetyl-alpha-D-muramate + L-alanine + ATP = UDP-N-acetyl-alpha-D-muramoyl-L-alanine + ADP + phosphate + H(+) [RHEA:23372]
Member: UDP-N-acetylmuramoyl-L-alanyl-D-glutamate--2,6-diaminopimelate ligase (EC 6.3.2.13); UDP-N-acetylmuramoyl-tripeptide--D-alanyl-D-alanine ligase (EC 6.3.2.10). Genes: murF (SAMN04488135_12612, A0A1M6BHI5)
  UDP-N-acetyl-alpha-D-muramoyl-L-alanyl-D-glutamate + meso-2,6-diaminopimelate + ATP = UDP-N-acetyl-alpha-D-muramoyl-L-alanyl-gamma-D-glutamyl-meso-2,6-diaminopimelate + ADP + phosphate + H(+) [RHEA:23676]
  D-alanyl-D-alanine + UDP-N-acetyl-alpha-D-muramoyl-L-alanyl-gamma-D-glutamyl-meso-2,6-diaminopimelate + ATP = UDP-N-acetyl-alpha-D-muramoyl-L-alanyl-gamma-D-glutamyl-meso-2,6-diaminopimeloyl-D-alanyl-D-alanine + ADP + phosphate + H(+) [RHEA:28374]
Member: peptidoglycan glycosyltransferase (EC 2.4.99.28). Genes: SAMN04488135_101227 (A0A1M5MHK3), mrdB (SAMN04488135_103431, A0A1M5TN87), mtgA (SAMN04488135_103469, A0A1M5TSW2), SAMN04488135_108166 (A0A1M5Y9B5), ftsW (SAMN04488135_12615, A0A1M6BH85)
  [GlcNAc-(1->4)-Mur2Ac(oyl-L-Ala-gamma-D-Glu-L-Lys-D-Ala-D-Ala)](n)-di-trans,octa-cis-undecaprenyl diphosphate + beta-D-GlcNAc-(1->4)-Mur2Ac(oyl-L-Ala-gamma-D-Glu-L-Lys-D-Ala-D-Ala)-di-trans,octa-cis-undecaprenyl diphosphate = [GlcNAc-(1->4)-Mur2Ac(oyl-L-Ala-gamma-D-Glu-L-Lys-D-Ala-D-Ala)](n+1)-di-trans,octa-cis-undecaprenyl diphosphate + di-trans,octa-cis-undecaprenyl diphosphate + H(+) [RHEA:23708]
Member: phospho-N-acetylmuramoyl-pentapeptide-transferase (EC 2.7.8.13). Genes: mraY (SAMN04488135_12613, A0A1M6BH04)
  UDP-N-acetyl-alpha-D-muramoyl-L-alanyl-gamma-D-glutamyl-meso-2,6-diaminopimeloyl-D-alanyl-D-alanine + di-trans,octa-cis-undecaprenyl phosphate = di-trans,octa-cis-undecaprenyl diphospho-N-acetyl-alpha-D-muramoyl-L-alanyl-D-glutamyl-meso-2,6-diaminopimeloyl-D-alanyl-D-alanine + UMP [RHEA:28386]
Member: undecaprenyldiphospho-muramoylpentapeptide beta-N-acetylglucosaminyltransferase (EC 2.4.1.227). Genes: murG (SAMN04488135_12616, A0A1M6BHY5)
  di-trans,octa-cis-undecaprenyl diphospho-N-acetyl-alpha-D-muramoyl-L-alanyl-D-glutamyl-meso-2,6-diaminopimeloyl-D-alanyl-D-alanine + UDP-N-acetyl-alpha-D-glucosamine = di-trans,octa-cis-undecaprenyl diphospho-[N-acetyl-alpha-D-glucosaminyl-(1->4)]-N-acetyl-alpha-D-muramoyl-L-alanyl-D-glutamyl-meso-2,6-diaminopimeloyl-D-alanyl-D-alanine + UDP + H(+) [RHEA:31227]
Other members. Genes: SAMN04488135_103237 (A0A1M5T0K3), mrdA (SAMN04488135_103430, A0A1M5TN29), SAMN04488135_105299 (A0A1M5WMB9), murJ (SAMN04488135_107149, A0A1M5XUK5), SAMN04488135_11214 (A0A1M5Z3B0), ftsI (SAMN04488135_12611, A0A1M6BGT2)
